Organism: Mycobacterium botniense. Proteins placed by automatic annotation (unreviewed entries).

Sub-pathway: L-threonine from L-aspartate
Step 1 of 5: aspartate kinase (EC 2.7.2.4). Genes: ask (MBOT_14670, A0A7I9XWD3)
  L-aspartate + ATP = 4-phospho-L-aspartate + ADP [RHEA:23776]
Step 2 of 5: aspartate-semialdehyde dehydrogenase (EC 1.2.1.11). Genes: asd (MBOT_14680, A0A7I9XWD7)
  L-aspartate 4-semialdehyde + phosphate + NADP(+) = 4-phospho-L-aspartate + NADPH + H(+) [RHEA:24284]
Step 3 of 5: homoserine dehydrogenase (EC 1.1.1.3). Genes: hom (MBOT_24760, A0A7I9XZ62)
  L-homoserine + NAD(+) = L-aspartate 4-semialdehyde + NADH + H(+) [RHEA:15757]
  L-homoserine + NADP(+) = L-aspartate 4-semialdehyde + NADPH + H(+) [RHEA:15761]
Step 4 of 5: homoserine kinase (EC 2.7.1.39). Genes: thrB (MBOT_24780, A0A7I9XZH2)
  L-homoserine + ATP = O-phospho-L-homoserine + ADP + H(+) [RHEA:13985]
Step 5 of 5: threonine synthase (EC 4.2.3.1). Genes: thrC (MBOT_24770, A0A7I9XZ68)
  O-phospho-L-homoserine + H2O = L-threonine + phosphate [RHEA:10840]

Pathway: L-threonine biosynthesis (amino-acid biosynthesis) in Mycobacterium botniense.
